Organism: Setaria italica
Source: MapMan bin assignment (PLAZA 5.0)

Sensing and signalling (3):
Seita.9G085500, Seita.9G427800, Seita.5G332400

Heat (7):
Seita.8G074400, Seita.1G061300, Seita.7G162000, Seita.3G175700, Seita.9G005900, Seita.9G360800, Seita.5G315500

Cold (8):
Seita.1G077100, Seita.1G109500, Seita.3G386600, Seita.5G438300, Seita.6G032500, Seita.7G224400, Seita.7G240400, Seita.8G135600

MapMan bin: External stimuli response > temperature
Identifier: 26.4
Parent bin: External stimuli response
Child terms with annotated genes: External stimuli response > temperature > sensing and signalling (3); External stimuli response > temperature > heat response (7); External stimuli response > temperature > cold response (8)
